Pyrimidine synthesis in Enterococcus raffinosus ATCC 49464
Subsystem of AGORA2 Enterococcus raffinosus ATCC 49464, a genome-scale metabolic model of Enterococcus raffinosus ATCC 49464, version 2.01. It holds 23 reactions and 17 genes.

1. Carbamoyl-Phosphate Synthase (Glutamine-Hydrolysing) (CBPS), EC 6.3.5.5
   2 ATP + L-glutamine + Water + Bicarbonate -> 2 ADP + Carbamoyl phosphate + L-glutamate + 2 proton + hydrogenphosphate  (cytosol)
   Genes: UAK_RS07495 and UAK_RS07490

2. aspartate carbamoyltransferase (ASPCT), EC 2.1.3.2
   L-aspartate + Carbamoyl phosphate -> N-Carbamoyl-L-aspartate + proton + hydrogenphosphate  (cytosol)
   Genes: UAK_RS07480

3. Dihydroorotase (DHORTS), EC 3.5.2.3
   (S)-dihydroorotate + Water <-> N-Carbamoyl-L-aspartate + proton  (cytosol)
   Genes: UAK_RS07485

4. CTP Synthase (Glutamine) (CTPS2), EC 6.3.4.2
   ATP + L-glutamine + Water + UTP -> ADP + CTP + L-glutamate + 2 proton + hydrogenphosphate  (cytosol)
   Genes: UAK_RS05950

5. dihydoorotic acid dehydrogenase (quinone8) (DHORD2), EC 1.3.5.2
   (S)-dihydroorotate + Ubiquinone-8 -> Orotate + Ubiquinol-8  (cytosol)
   Genes: UAK_RS07500 and UAK_RS07505

6. Orotidine-5-phosphate pyrophosphate phosphoribosyltransferase (OROTPT), EC 2.4.2.10
   Orotate + 5-Phospho-alpha-D-ribose 1-diphosphate -> Orotidine 5-phosphate + Diphosphate  (cytosol)
   Genes: UAK_RS07515

7. Orotidine-5-Phosphate Decarboxylase (OMPDC), EC 4.1.1.23
   proton + Orotidine 5-phosphate -> Carbon dioxide + UMP  (cytosol)
   Genes: UAK_RS07510

8. dihydroorotic acid (menaquinone-8) (DHORD5), EC 1.3.5.2
   (S)-dihydroorotate + Menaquinone 8 -> Menaquinol 8 + Orotate  (cytosol)
   Genes: UAK_RS07505 and UAK_RS07500

9. Uridine Kinase (ATP:Uridine) (URIK1), EC 2.7.1.213, 2.7.1.48
   ATP + Uridine -> ADP + proton + UMP  (cytosol)
   Genes: UAK_RS19900

10. cytidine kinase (dCTP:Cytidine) (URIK10), EC 2.7.1.48
   Cytidine + dCTP -> CMP + dCDP + proton  (cytosol)
   Genes: UAK_RS19900

11. cytidine kinase (dUTP:Cytidine) (URIK11), EC 2.7.1.48
   Cytidine + dUTP -> CMP + dUDP + proton  (cytosol)
   Genes: UAK_RS19900

12. cytidine kinase (dATP:Cytidine) (URIK12), EC 2.7.1.48
   Cytidine + dATP -> CMP + dADP + proton  (cytosol)
   Genes: UAK_RS19900

13. cytidine kinase (dGTP:Cytidine) (URIK13), EC 2.7.1.48
   Cytidine + dGTP -> CMP + dGDP + proton  (cytosol)
   Genes: UAK_RS19900

14. cytidine kinase (dTTP:Cytidine) (URIK14), EC 2.7.1.48
   Cytidine + dTTP -> CMP + dTDP + proton  (cytosol)
   Genes: UAK_RS19900

15. uridine kinase (GTP:Uridine) (URIK2), EC 2.7.1.48
   GTP + Uridine -> GDP + proton + UMP  (cytosol)
   Genes: UAK_RS19900

16. uridine kinase (ITP:Uridine) (URIK3), EC 2.7.1.48
   ITP(3-) + Uridine -> proton + IDP(3-) + UMP  (cytosol)
   Genes: UAK_RS19900

17. uridine kinase (UTP:Uridine) (URIK4), EC 2.7.1.48
   Uridine + UTP -> proton + UDP + UMP  (cytosol)
   Genes: UAK_RS19900

18. uridine kinase (dCTP:Uridine) (URIK5), EC 2.7.1.48
   dCTP + Uridine -> dCDP + proton + UMP  (cytosol)
   Genes: UAK_RS19900

19. uridine kinase (dUTP:Uridine) (URIK6), EC 2.7.1.48
   dUTP + Uridine -> dUDP + proton + UMP  (cytosol)
   Genes: UAK_RS19900

20. uridine kinase (dATP:Uridine) (URIK7), EC 2.7.1.48
   dATP + Uridine -> dADP + proton + UMP  (cytosol)
   Genes: UAK_RS19900

21. uridine kinase (dGTP:Uridine) (URIK8), EC 2.7.1.48
   dGTP + Uridine -> dGDP + proton + UMP  (cytosol)
   Genes: UAK_RS19900

22. uridine kinase (dTTP:Uridine) (URIK9), EC 2.7.1.48
   dTTP + Uridine -> dTDP + proton + UMP  (cytosol)
   Genes: UAK_RS19900

23. yUMP synthetase (YUMPS), EC 4.2.1.70
   alpha-D-Ribose 5-phosphate + uracil <-> Water + Pseudouridine 5-phosphate  (cytosol)
   Genes: ((UAK_RS19695 or UAK_RS18430) and UAK_RS14080) or unknown genes and UAK_RS07465 and (UAK_RS12340 or UAK_RS19910) and UAK_RS06405)